Protein lipoylation via exogenous pathway in Hyalomma excavatum

Class: Protein modification. Proteins placed by automatic annotation (unreviewed entries).

Other members. Genes: A0A131XET2
